Cholesterol biosynthesis in Sinocyclocheilus grahami

Class: Steroid biosynthesis. Proteins placed by automatic annotation (unreviewed entries).

Member: Delta(14)-sterol reductase (EC 1.3.1.70). Genes: tm7sf2 (A0A672K0B8)
  4,4-dimethyl-5alpha-cholesta-8,24-dien-3beta-ol + NADP(+) = 4,4-dimethyl-5alpha-cholesta-8,14,24-trien-3beta-ol + NADPH + H(+) [RHEA:18561]
Member: Delta(14)-sterol reductase (EC 1.3.1.70). Genes: LOC107601526 (A0A672NJH5)
  4,4-dimethyl-5alpha-cholesta-8,24-dien-3beta-ol + NADP(+) = 4,4-dimethyl-5alpha-cholesta-8,14,24-trien-3beta-ol + NADPH + H(+) [RHEA:18561]
  5alpha-cholest-8,14-dien-3beta-ol + NADPH + H(+) = 5alpha-cholest-8-en-3beta-ol + NADP(+) [RHEA:46456]
  4,4-dimethyl-8,14-cholestadien-3beta-ol + NADPH + H(+) = 4,4-dimethyl-5alpha-cholest-8-en-3beta-ol + NADP(+) [RHEA:46812]
Member: Delta(14)-sterol reductase (EC 1.3.1.70). Genes: LOC107601526 (A0A672NJH0), LOC107553478 (A0A672PUB0)
  4,4-dimethyl-5alpha-cholesta-8,24-dien-3beta-ol + NADP(+) = 4,4-dimethyl-5alpha-cholesta-8,14,24-trien-3beta-ol + NADPH + H(+) [RHEA:18561]
  4,4-dimethyl-8,14-cholestadien-3beta-ol + NADPH + H(+) = 4,4-dimethyl-5alpha-cholest-8-en-3beta-ol + NADP(+) [RHEA:46812]
  5alpha-cholest-8,14-dien-3beta-ol + NADPH + H(+) = 5alpha-cholest-8-en-3beta-ol + NADP(+) [RHEA:46456]
Member: diphosphomevalonate decarboxylase (EC 4.1.1.33). Genes: mvda (A0A672P002)
  (R)-5-diphosphomevalonate + ATP = isopentenyl diphosphate + ADP + CO2 + phosphate [RHEA:23732]
Member: 7-dehydrocholesterol reductase (EC 1.3.1.21). Genes: LOC107594471 (A0A672KPH2), LOC107584736 (A0A672LSV3)
  cholesterol + NADP(+) = 7-dehydrocholesterol + NADPH + H(+) [RHEA:23984]
  7-dehydrodesmosterol + NADPH + H(+) = desmosterol + NADP(+) [RHEA:46740]
Member: Delta(14)-sterol reductase (EC 1.3.1.70). Genes: LOC107553478 (A0A672PVX7)
  5alpha-cholest-8,14-dien-3beta-ol + NADPH + H(+) = 5alpha-cholest-8-en-3beta-ol + NADP(+) [RHEA:46456]
  4,4-dimethyl-8,14-cholestadien-3beta-ol + NADPH + H(+) = 4,4-dimethyl-5alpha-cholest-8-en-3beta-ol + NADP(+) [RHEA:46812]
  4,4-dimethyl-5alpha-cholesta-8,24-dien-3beta-ol + NADP(+) = 4,4-dimethyl-5alpha-cholesta-8,14,24-trien-3beta-ol + NADPH + H(+) [RHEA:18561]
Member: Delta(14)-sterol reductase (EC 1.3.1.70). Genes: tm7sf2 (A0A672K473), LOC107601526 (A0A672NDY3), LOC107555157 (A0A672QGC3)
  4,4-dimethyl-8,14-cholestadien-3beta-ol + NADPH + H(+) = 4,4-dimethyl-5alpha-cholest-8-en-3beta-ol + NADP(+) [RHEA:46812]
  5alpha-cholest-8,14-dien-3beta-ol + NADPH + H(+) = 5alpha-cholest-8-en-3beta-ol + NADP(+) [RHEA:46456]
  4,4-dimethyl-5alpha-cholesta-8,24-dien-3beta-ol + NADP(+) = 4,4-dimethyl-5alpha-cholesta-8,14,24-trien-3beta-ol + NADPH + H(+) [RHEA:18561]
